Organism: Chenopodium quinoa
Source: MapMan bin assignment (PLAZA 5.0)

Genes assigned to this bin (3):
- LOC110687738 (phosphoacetylglucosamine mutase-like)
- LOC110732480 (phosphoacetylglucosamine mutase-like)
- LOC110730236 (phosphoacetylglucosamine mutase-like)

MapMan bin: Carbohydrate metabolism > nucleotide sugar biosynthesis > UDP-N-acetylglucosamine biosynthesis > de novo biosynthesis > N-acetylglucosamine-phosphate mutase
Identifier: 3.13.9.1.3
Parent bin: Carbohydrate metabolism > nucleotide sugar biosynthesis > UDP-N-acetylglucosamine biosynthesis > de novo biosynthesis
